MapMan bin: Vesicle trafficking > post-Golgi trafficking > clathrin coated vesicle (CCV) machinery > clathrin triskelion structure > light chain
Species: Punica granatum
Database: MapMan bin assignment (PLAZA 5.0)
Identifier: 22.3.1.1.2
Parent bin: Vesicle trafficking > post-Golgi trafficking > clathrin coated vesicle (CCV) machinery > clathrin triskelion structure

Genes assigned to this bin (3):
- PGR031G2913
- PGR042G0790
- PGR142G4081
